A KEGG organism pathway
Organism: Staphylococcus edaphicus (Prokaryotes > Bacteria > Bacilli > Staphylococcus)
Projected from a reference pathway through KEGG orthologs, so not all of it need apply to this organism.

Interactions and regulation (reference wiring, genes placed by orthology):
Key: -> activation, -| inhibition, => induced expression, =| repressed expression, --- binding, -+- dissociation, ..> indirect effect, -/- lost interaction, ... state change.
MNY58_04490 [agrA] => MNY58_04490 [agrA]; MNY58_04500 [agrD]; MNY58_04505 [agrB]; MNY58_00835 [psmB] group (MNY58_00835 [psmB], MNY58_08755 [psmB], MNY58_08760 [psmB], MNY58_08765 [psmB], MNY58_08770 [psmB], MNY58_08775 [psmB], MNY58_08780 [psmB])
MNY58_04030 [luxS] is linked to R-THMF (relation type not given)
MNY58_04490 [agrA] => MNY58_01630 [sspA]

Genes:
MNY58_04030: S-ribosylhomocysteine lyase [K07173; EC 4.4.1.21]
hfq (MNY58_08045): RNA chaperone Hfq [K03666]
MNY58_07695: aminodeoxychorismate/anthranilate synthase component II [K01658; EC 4.1.3.27]
MNY58_01335: N-acyl homoserine lactonase family protein [K13075; EC 3.1.1.81]
MNY58_00975: Ig-like domain-containing protein [K20276]
MNY58_13345: acyl--CoA ligase [K01897; EC 6.2.1.3]
ribD (MNY58_05745): bifunctional diaminohydroxyphosphoribosylaminopyrimidine deaminase/5-amino-6-(5-phosphoribosylamino)uracil reductase RibD [K11752; EC 3.5.4.26, 1.1.1.193]
MNY58_11325: DMT family transporter [K09936]
MNY58_04500: cyclic lactone autoinducer peptide [K07800]
MNY58_04505: accessory gene regulator AgrB [K07813]
MNY58_04490: LytTR family DNA-binding domain-containing protein [K07707]
MNY58_00835: beta-class phenol-soluble modulin [K20337]
MNY58_08755: beta-class phenol-soluble modulin [K20337]
MNY58_08760: beta-class phenol-soluble modulin [K20337]
MNY58_08765: beta-class phenol-soluble modulin [K20337]
MNY58_08770: beta-class phenol-soluble modulin [K20337]
MNY58_08775: beta-class phenol-soluble modulin [K20337]
MNY58_08780: beta-class phenol-soluble modulin [K20337]
MNY58_05780: MarR family transcriptional regulator [K20338]
MNY58_09585: peptide ABC transporter substrate-binding protein [K15580]
MNY58_09605: ABC transporter permease [K15581]
MNY58_09600: ABC transporter permease [K15582]
MNY58_09595: ABC transporter ATP-binding protein [K15583]
MNY58_09590: ATP-binding cassette domain-containing protein [K10823]
MNY58_01545: ABC transporter substrate-binding protein [K02035]
MNY58_01550: ABC transporter permease [K02033]
MNY58_01555: ABC transporter permease [K02034]
MNY58_01560: ATP-binding cassette domain-containing protein [K02031]
MNY58_01565: ATP-binding cassette domain-containing protein [K02032]
yidC (MNY58_04240): membrane protein insertase YidC [K03217]
yidC (MNY58_13460): membrane protein insertase YidC [K03217]
MNY58_01630: serine protease [K01318; EC 3.4.21.19]
MNY58_09415: competence protein ComK [K02250]
secDF (MNY58_06375): protein translocase subunit SecDF [K12257]
secE (MNY58_11950): preprotein translocase subunit SecE [K03073]
secG (MNY58_10490): preprotein translocase subunit SecG [K03075]
secY2 (MNY58_00510): accessory Sec system protein translocase subunit SecY2 [K03076]
secY (MNY58_03640): preprotein translocase subunit SecY [K03076]
yajC (MNY58_06370): preprotein translocase subunit YajC [K03210]
secA2 (MNY58_00530): accessory Sec system translocase SecA2 [K03070; EC 7.4.2.8]
secA (MNY58_10640): preprotein translocase subunit SecA [K03070; EC 7.4.2.8]
ftsY (MNY58_08435): signal recognition particle-docking protein FtsY [K03110]
ffh (MNY58_08425): signal recognition particle protein [K03106; EC 3.6.5.4]

The pathway described above: Quorum sensing - Staphylococcus edaphicus
KEGG pathway seda02024
Class: Cellular Processes > Cellular community - prokaryotes
